Organism: Rubritalea profundi. Proteins placed by automatic annotation (unreviewed entries).

Sub-pathway: sn-glycerol 3-phosphate from glycerol
Step 1 of 1: glycerol kinase (EC 2.7.1.30). Genes: glpK (BSZ32_05130, A0A2S7U188)
  glycerol + ATP = sn-glycerol 3-phosphate + ADP + H(+) [RHEA:21644]

Pathway: glycerol degradation via glycerol kinase pathway (polyol metabolism) in Rubritalea profundi.
